Pathway: Cysteine and methionine metabolism - Drosophila hydei
KEGG pathway dhe00270
Organism: Drosophila hydei (Eukaryotes > Animals > Insects > Diptera)
Genes are placed on KEGG's reference pathway by orthology. The organism may not use every step.
Class: Metabolism > Amino acid metabolism

## Methionine salvage pathway (module M00034, complete in this genome)
1) L-Methionine => S-Adenosyl-L-methionine. Orthophosphate + Diphosphate + S-Adenosyl-L-methionine <=> ATP + L-Methionine + H2O (R00177, EC 2.5.1.6). Catalysed by S-adenosylmethionine synthetase: Sam-S (111596006).
2) S-Adenosyl-L-methionine => S-Adenosylmethioninamine. S-Adenosyl-L-methionine + H+ <=> S-Adenosylmethioninamine + CO2 (R00178, EC 4.1.1.50). Catalysed by S-adenosylmethionine decarboxylase: SamDC (111596768).
3) S-Adenosylmethioninamine => 5'-Methylthioadenosine. S-Adenosylmethioninamine + Putrescine <=> 5'-Methylthioadenosine + Spermidine (R01920, EC 2.5.1.16). Catalysed by spermidine synthase: SpdS (111598562).
4) 5'-Methylthioadenosine => 5-Methylthio-D-ribose. Reaction R01401. No gene is listed for this step.
5) 5-Methylthio-D-ribose => S-Methyl-5-thio-D-ribose 1-phosphate. Reaction R04143. No gene is listed for this step.
* Alternative to steps 4-5: 5'-Methylthioadenosine => S-Methyl-5-thio-D-ribose 1-phosphate. 5'-Methylthioadenosine + Orthophosphate <=> Adenine + S-Methyl-5-thio-D-ribose 1-phosphate (R01402, EC 2.4.2.28). Catalysed by 5'-methylthioadenosine phosphorylase: 111598567, 111600579.
6) S-Methyl-5-thio-D-ribose 1-phosphate <=> S-Methyl-5-thio-D-ribulose 1-phosphate (R04420, EC 5.3.1.23). Catalysed by methylthioribose-1-phosphate isomerase: 111597156.
7) S-Methyl-5-thio-D-ribulose 1-phosphate => 2,3-Diketo-5-methylthiopentyl-1-phosphate. S-Methyl-5-thio-D-ribulose 1-phosphate <=> 2,3-Diketo-5-methylthiopentyl-1-phosphate + H2O (R07392, EC 4.2.1.109). Catalysed by methylthioribulose-1-phosphate dehydratase: 111598265.
8) 2,3-Diketo-5-methylthiopentyl-1-phosphate => 2-Hydroxy-3-keto-5-methylthiopentenyl-1-phosphate. Reaction R07393. No gene is listed for this step.
9) 2-Hydroxy-3-keto-5-methylthiopentenyl-1-phosphate => 1,2-Dihydroxy-5-(methylthio)pent-1-en-3-one. Reaction R07394. No gene is listed for this step.
* Alternative to steps 8-9: 2,3-Diketo-5-methylthiopentyl-1-phosphate => 1,2-Dihydroxy-5-(methylthio)pent-1-en-3-one. 2,3-Diketo-5-methylthiopentyl-1-phosphate + H2O <=> 1,2-Dihydroxy-5-(methylthio)pent-1-en-3-one + Orthophosphate (R07395, EC 3.1.3.77). Catalysed by enolase-phosphatase E1: Enoph (111604798).
10) 1,2-Dihydroxy-5-(methylthio)pent-1-en-3-one => 4-Methylthio-2-oxobutanoic acid. 1,2-Dihydroxy-5-(methylthio)pent-1-en-3-one + Oxygen <=> 4-Methylthio-2-oxobutanoic acid + Formate (R07364, EC 1.13.11.54). Catalysed by 1,2-dihydroxy-3-keto-5-methylthiopentene dioxygenase: Adi1 (111592965).
11) 4-Methylthio-2-oxobutanoic acid => L-Methionine. 4-Methylthio-2-oxobutanoic acid + L-Glutamate <=> L-Methionine + 2-Oxoglutarate (R07396, EC 2.6.1.5). Catalysed by tyrosine aminotransferase: Tat (111593010).

## Methionine degradation (module M00035, complete in this genome)
1) L-Methionine => S-Adenosyl-L-methionine. Reaction R00177 (Sam-S), as in step 1 of module M00034.
2) S-Adenosyl-L-methionine => S-Adenosyl-L-homocysteine. Reaction R04858. No gene is listed for this step.
3) S-Adenosyl-L-homocysteine => L-Homocysteine. S-Adenosyl-L-homocysteine + H2O <=> Adenosine + L-Homocysteine (R00192, EC 3.13.2.1). Catalysed by adenosylhomocysteinase: Ahcy (111598333), AhcyL2 (111602385), AhcyL1 (111604753).
4) L-Serine + L-Homocysteine => L-Cystathionine. L-Serine + L-Homocysteine <=> L-Cystathionine + H2O (R01290, EC 4.2.1.22). Catalysed by cystathionine beta-synthase: 111604236.

## Further reactions
* L-Cystathionine => L-Homocysteine. L-Cystathionine + H2O <=> L-Homocysteine + Ammonia + Pyruvate (R01286, EC 4.4.1.13). Catalysed by kynurenine---oxoglutarate transaminase / cysteine-S-conjugate beta-lyase / glutamine---phenylpyruvate transaminase: Kyat (111593314).
* L-Cystathionine <=> L-Cysteine. L-Cystathionine + H2O <=> L-Cysteine + Ammonia + 2-Oxobutanoate (R01001, EC 4.4.1.1). Catalysed by cystathionine gamma-lyase: 111594618, 111597791.
* S-Adenosyl-L-methionine => S-Adenosyl-L-homocysteine. S-Adenosyl-L-methionine + Glycine <=> S-Adenosyl-L-homocysteine + Sarcosine (R00367, EC 2.1.1.20). Catalysed by glycine N-methyltransferase: 111598317.
* S-Adenosylmethioninamine => 5'-Methylthioadenosine. S-Adenosylmethioninamine + Spermidine <=> 5'-Methylthioadenosine + Spermine (R02869, EC 2.5.1.22). Catalysed by spermine synthase: Sms (111598765).
* 1,2-Dihydroxy-5-(methylthio)pent-1-en-3-one => 3-(Methylthio)propanoate. 1,2-Dihydroxy-5-(methylthio)pent-1-en-3-one + Oxygen <=> 3-(Methylthio)propanoate + Formate + CO (R07363, EC 1.13.11.53). Catalysed by 1,2-dihydroxy-3-keto-5-methylthiopentene dioxygenase: Adi1.
* L-Homocysteine => L-Methionine. S-Methyl-L-methionine + L-Homocysteine <=> 2 L-Methionine (R11063, EC 2.1.1.10). Catalysed by homocysteine S-methyltransferase: 111595770, 111595791.
* 2-Oxobutanoate <=> (S)-2-Aminobutanoate. (S)-2-Aminobutanoate + 2-Oxoglutarate <=> 2-Oxobutanoate + L-Glutamate (R10991, EC 2.6.1.42). Catalysed by branched-chain amino acid aminotransferase: Bcat (111596709).
* (S)-2-Aminobutanoate => gamma-L-Glutamyl-L-2-aminobutyrate. ATP + L-Glutamate + (S)-2-Aminobutanoate <=> ADP + Orthophosphate + gamma-L-Glutamyl-L-2-aminobutyrate (R10993, EC 6.3.2.2). Catalysed by glutamate---cysteine ligase catalytic subunit: Gclc (111591888); glutamate---cysteine ligase regulatory subunit: 111599464, 111602604.
* gamma-L-Glutamyl-L-2-aminobutyrate => Ophthalmate. ATP + gamma-L-Glutamyl-L-2-aminobutyrate + Glycine <=> ADP + Orthophosphate + Ophthalmate (R10994, EC 6.3.2.3). Catalysed by glutathione synthase: Gss2 (111593631).
* 2-Oxobutanoate <=> (S)-2-Aminobutanoate. L-Alanine + 2-Oxobutanoate <=> Pyruvate + (S)-2-Aminobutanoate (R10992, EC 2.6.1.44). Catalysed by alanine-glyoxylate transaminase / (R)-3-amino-2-methylpropionate-pyruvate transaminase: 111595344.
* L-Cysteine <=> Pyruvate. L-Cysteine + H2O <=> Hydrogen sulfide + Pyruvate + Ammonia (R00782, EC 4.4.1.1, 4.4.1.13). Catalysed by kynurenine---oxoglutarate transaminase / cysteine-S-conjugate beta-lyase / glutamine---phenylpyruvate transaminase: Kyat; cystathionine gamma-lyase: 111594618, 111597791.
* L-Cysteine => 3-Sulfino-L-alanine. L-Cysteine + Oxygen <=> 3-Sulfino-L-alanine (R00893, EC 1.13.11.20). Catalysed by cysteine dioxygenase: 111603373.
* 3-Sulfino-L-alanine => 3-Sulfinylpyruvate. 3-Sulfino-L-alanine + 2-Oxoglutarate <=> 3-Sulfinylpyruvate + L-Glutamate (R02619, EC 2.6.1.1). Catalysed by aspartate aminotransferase, cytoplasmic: 111597346, Got1 (111599987), 111605092; aspartate aminotransferase, mitochondrial: Got2 (111596302).
* Mercaptopyruvate => 3-Mercaptolactate. 3-Mercaptolactate + NAD+ <=> Mercaptopyruvate + NADH + H+ (R03104, EC 1.1.1.27). Catalysed by L-lactate dehydrogenase: 111592299.
* L-Cysteine <=> Mercaptopyruvate. L-Cysteine + 2-Oxoglutarate <=> Mercaptopyruvate + Glutamate (R00896, EC 2.6.1.1). Catalysed by aspartate aminotransferase, cytoplasmic: 111597346, Got1, 111605092; aspartate aminotransferase, mitochondrial: Got2.
* L-Cysteate <=> 3-Sulfopyruvate. L-Cysteate + 2-Oxoglutarate <=> 3-Sulfopyruvate + L-Glutamate (R02433, EC 2.6.1.1). Catalysed by aspartate aminotransferase, cytoplasmic: 111597346, Got1, 111605092; aspartate aminotransferase, mitochondrial: Got2.
* L-Cystine => Thiocysteine. L-Cystine + H2O <=> Pyruvate + Ammonia + Thiocysteine (R02408, EC 4.4.1.1, 4.4.1.13). Catalysed by kynurenine---oxoglutarate transaminase / cysteine-S-conjugate beta-lyase / glutamine---phenylpyruvate transaminase: Kyat; cystathionine gamma-lyase: 111594618, 111597791.
* O-Phospho-L-serine <=> 3-Phosphonooxypyruvate. O-Phospho-L-serine + 2-Oxoglutarate <=> 3-Phosphonooxypyruvate + L-Glutamate (R04173, EC 2.6.1.52). Catalysed by phosphoserine aminotransferase: 111595231.
* 3-Phosphonooxypyruvate <=> 3-Phospho-D-glycerate. 3-Phospho-D-glycerate + NAD+ <=> 3-Phosphonooxypyruvate + NADH + H+ (R01513, EC 1.1.1.95). Catalysed by D-3-phosphoglycerate dehydrogenase / 2-oxoglutarate reductase: 111592542.
* (2R)-3-Sulfolactate <=> 3-Sulfopyruvate. (2R)-3-Sulfolactate + NAD+ <=> 3-Sulfopyruvate + NADH + H+ (R07136, EC 1.1.1.37). Catalysed by malate dehydrogenase: Mdh1 (111594730); malate dehydrogenase: Mdh2 (111595356), 111596571, 111600545, 111600595.

## Other genes on the map
* 111595474: L-lactate dehydrogenase

## Modules complete in this genome
* Methionine degradation (M00035)
* Methionine salvage pathway (M00034)
* Cysteine biosynthesis, homocysteine + serine => cysteine (M00338)
